Organism: Winogradskyella pacifica. Proteins placed by automatic annotation (unreviewed entries).

Sub-pathway: AMP from ADP
Step 1 of 1: adenylate kinase (EC 2.7.4.3). Genes: adk (DFQ09_106133, A0A3D9LPP0)
  AMP + ATP = 2 ADP [RHEA:12973]

Pathway: AMP biosynthesis via salvage pathway (purine metabolism) in Winogradskyella pacifica.
